Organism: Photobacterium andalusiense. Proteins placed by automatic annotation (unreviewed entries).

Sub-pathway: L-threonine from L-aspartate
Step 1 of 5: aspartate kinase (EC 2.7.2.4). Genes: lysC_2 (PAND9192_02800, A0A1Y6MJ26), lysC_1 (PAND9192_02580, A0A1Y6MK30)
  L-aspartate + ATP = 4-phospho-L-aspartate + ADP [RHEA:23776]
Step 1 of 5: aspartate kinase (EC 2.7.2.4); homoserine dehydrogenase (EC 1.1.1.3). Genes: thrA (PAND9192_03057, A0A1Y6ML48), metL (PAND9192_02971, A0A1Y6MMK5)
  L-aspartate + ATP = 4-phospho-L-aspartate + ADP [RHEA:23776]
  L-homoserine + NAD(+) = L-aspartate 4-semialdehyde + NADH + H(+) [RHEA:15757]
  L-homoserine + NADP(+) = L-aspartate 4-semialdehyde + NADPH + H(+) [RHEA:15761]
Step 2 of 5: aspartate-semialdehyde dehydrogenase (EC 1.2.1.11). Genes: asd2 (PAND9192_02314, A0A1Y6MHH5), asd1 (PAND9192_02407, A0A1Y6MJU6)
  L-aspartate 4-semialdehyde + phosphate + NADP(+) = 4-phospho-L-aspartate + NADPH + H(+) [RHEA:24284]
Step 4 of 5: homoserine kinase (EC 2.7.1.39). Genes: thrB (PAND9192_03058, A0A1Y6ML38)
  L-homoserine + ATP = O-phospho-L-homoserine + ADP + H(+) [RHEA:13985]
Step 5 of 5: threonine synthase (EC 4.2.3.1). Genes: thrC (PAND9192_03059, A0A1Y6MN25)
  O-phospho-L-homoserine + H2O = L-threonine + phosphate [RHEA:10840]

Pathway: L-threonine biosynthesis (amino-acid biosynthesis) in Photobacterium andalusiense.
